A KEGG organism pathway
Organism: Staphylococcus delphini (Prokaryotes > Bacteria > Bacilli > Staphylococcus)
Derived from the reference map by orthology, which does not show that the pathway is active here.

## Reactions
  D-Ribose 5-phosphate + D-Glyceraldehyde 3-phosphate + L-Glutamine => Pyridoxal phosphate. D-Ribose 5-phosphate + D-Glyceraldehyde 3-phosphate + L-Glutamine <=> Pyridoxal phosphate + L-Glutamate + 3 H2O + Orthophosphate (R10089, EC 4.3.3.6). Catalysed by pyridoxal 5'-phosphate synthase pdxS subunit: pdxS (NCTC12225_02477); pyridoxal 5'-phosphate synthase pdxT subunit: pdxT (NCTC12225_02476).
  O-Phospho-4-hydroxy-L-threonine => 4-Hydroxy-L-threonine. O-Phospho-4-hydroxy-L-threonine + H2O <=> 4-Hydroxy-L-threonine + Orthophosphate (R05086, EC 4.2.3.1). Catalysed by threonine synthase: thrC (NCTC12225_01650).
  Pyridoxal => Pyridoxal phosphate. ATP + Pyridoxal <=> ADP + Pyridoxal phosphate (R00174, EC 2.7.1.35). Catalysed by pyridoxine kinase: pdxK (NCTC12225_02405).
  Pyridoxine => Pyridoxine phosphate. ATP + Pyridoxine <=> ADP + Pyridoxine phosphate (R01909, EC 2.7.1.35). Catalysed by pyridoxine kinase: pdxK.
  Pyridoxamine => Pyridoxamine phosphate. ATP + Pyridoxamine <=> ADP + Pyridoxamine phosphate (R02493, EC 2.7.1.35). Catalysed by pyridoxine kinase: pdxK.

This pathway is Vitamin B6 metabolism - Staphylococcus delphini.
KEGG pathway sdp00750
Class: Metabolism > Metabolism of cofactors and vitamins

## Modules complete in this genome
  Pyridoxal phosphate biosynthesis, R5P + glyceraldehyde-3P + glutamine => pyridoxal-P (M00916)
